# Photosynthesis > photophosphorylation > photosystem II > assembly > LHCII-stabilizing factor  (SEP3)

Organism: Cardamine hirsuta
Source: MapMan bin assignment (PLAZA 5.0)

Genes assigned to this bin (2):
- CARHR174280
- CARHR224320

Identifier: 1.1.1.3.23
Parent bin: Photosynthesis > photophosphorylation > photosystem II > assembly
